Thiamine diphosphate biosynthesis in Acinetobacter brisouii CIP 110357

Class: Cofactor biosynthesis. Proteins placed by automatic annotation (unreviewed entries).

Sub-pathway: 4-methyl-5-(2-phosphoethyl)-thiazole from 5-(2-hydroxyethyl)-4-methylthiazole
Step 1 of 1: hydroxyethylthiazole kinase (EC 2.7.1.50). Genes: thiM (P255_01181, V2UP36)
  5-(2-hydroxyethyl)-4-methylthiazole + ATP = 4-methyl-5-(2-phosphooxyethyl)-thiazole + ADP + H(+) [RHEA:24212]

Sub-pathway: thiamine phosphate from 4-amino-2-methyl-5-diphosphomethylpyrimidine and 4-methyl-5-(2-phosphoethyl)-thiazole
Step 1 of 1: thiamine phosphate synthase (EC 2.5.1.3). Genes: thiE (P255_01824, V2VUB7)
  2-(2-carboxy-4-methylthiazol-5-yl)ethyl phosphate + 4-amino-2-methyl-5-(diphosphooxymethyl)pyrimidine + 2 H(+) = thiamine phosphate + CO2 + diphosphate [RHEA:47848]
  4-methyl-5-(2-phosphooxyethyl)-thiazole + 4-amino-2-methyl-5-(diphosphooxymethyl)pyrimidine + H(+) = thiamine phosphate + diphosphate [RHEA:22328]
  2-[(2R,5Z)-2-carboxy-4-methylthiazol-5(2H)-ylidene]ethyl phosphate + 4-amino-2-methyl-5-(diphosphooxymethyl)pyrimidine + 2 H(+) = thiamine phosphate + CO2 + diphosphate [RHEA:47844]

Sub-pathway: thiamine diphosphate from thiamine phosphate
Step 1 of 1: thiamine-phosphate kinase (EC 2.7.4.16). Genes: thiL (P255_02567, V2VS78)
  thiamine phosphate + ATP = thiamine diphosphate + ADP [RHEA:15913]

Not placed at a step:
Member: phosphomethylpyrimidine synthase (EC 4.1.99.17). Genes: thiC (P255_02390, V2U7W8)
  5-amino-1-(5-phospho-beta-D-ribosyl)imidazole + S-adenosyl-L-methionine = 4-amino-2-methyl-5-(phosphooxymethyl)pyrimidine + CO + 5'-deoxyadenosine + formate + L-methionine + 3 H(+) [RHEA:24840]
Member: thiazole synthase (EC 2.8.1.10). Genes: thiG (P255_01643, V2UMD4)
  [ThiS sulfur-carrier protein]-C-terminal-Gly-aminoethanethioate + 2-iminoacetate + 1-deoxy-D-xylulose 5-phosphate = [ThiS sulfur-carrier protein]-C-terminal Gly-Gly + 2-[(2R,5Z)-2-carboxy-4-methylthiazol-5(2H)-ylidene]ethyl phosphate + 2 H2O + H(+) [RHEA:26297]
Member: aminopyrimidine aminohydrolase (EC 3.5.99.2). Genes: P255_00084 (V2VZ01)
  4-amino-5-aminomethyl-2-methylpyrimidine + H2O = 4-amino-5-hydroxymethyl-2-methylpyrimidine + NH4(+) [RHEA:31799]
  thiamine + H2O = 5-(2-hydroxyethyl)-4-methylthiazole + 4-amino-5-hydroxymethyl-2-methylpyrimidine + H(+) [RHEA:17509]
Other members. Genes: P255_02138 (V2USJ8), P255_00446 (V2UUI5)
